A KEGG organism pathway
Organism: Agaricus bisporus var. burnettii JB137-S8 (Eukaryotes > Fungi > Basidiomycetes > Agaricomycetes)
The steps and any description are KEGG's general ones. This genome's genes are matched to them by orthology.

Reactions:
- Dolichyl phosphate D-mannose + [Protein]-L-serine => (Man)1 (Ser/Thr)1. Dolichyl phosphate D-mannose + [Protein]-L-serine <=> Dolichyl phosphate + G13027 (R07620, EC 2.4.1.109). Catalysed by dolichyl-phosphate-mannose-protein mannosyltransferase: AGABI1DRAFT_118848 (AGABI1DRAFT118848), AGABI1DRAFT_119690 (AGABI1DRAFT119690), AGABI1DRAFT_35577 (AGABI1DRAFT35577).

This pathway is Mannose type O-glycan biosynthesis - Agaricus bisporus var. burnettii JB137-S8.
KEGG pathway abp00515
Class: Metabolism > Glycan biosynthesis and metabolism

Biosynthesis of mammalian O-mannosyl glycans is initiated by the transfer of mannose from mannose-P-Dol to serine or threonine residue, followed by extensions with N-acetylglucosamine (GlcNAc) and galactose (Gal) to generate core M1, M2 and M3 glycans. Core M1 and M2 glycans can then be further attached by fucose residues, sialic acid terminals and sulfatded glucuroinc acid terminals. Core M3 glycan is involved in the synthesis of alpha-dystroglycan, a heavily glycosylated protein found in muscle and brain tissues. Core M3 glycan contains a tandem repeat of ribitol 5-phosphate (Rbo5P) and -alpha3-GlcA-beta3-Xyl- repeating structures. Defects of genes encoding core glycans and modified core M3 glycans are associated with various congenital diseases, such as muscular dystrophies caused by reduced O-mannosylation of alpha-dystroglycan in skeletal muscles.
